Organism: Quercus lobata
Source: MapMan bin assignment (PLAZA 5.0)

Regulatory protein (3):
- QL05p063895
- QL10p038407
- SWI1 (SWITCH1)

Transcription factor (1):
- QL02p059620

Homolog pairing factor (1):
- QL03p052803

Chromosome axis protein (1):
QL12p035062

Chromosome axis protein (1):
- LOC115992254 (DNA ligase-like protein)

MapMan bin: Cell cycle organisation > mitosis and meiosis > meiotic recombination > meiotic initiation
Identifier: 13.3.5.1
Parent bin: Cell cycle organisation > mitosis and meiosis > meiotic recombination
Child terms with annotated genes: Cell cycle organisation > mitosis and meiosis > meiotic recombination > meiotic initiation > regulatory protein (DYAD/SWI1) (3); Cell cycle organisation > mitosis and meiosis > meiotic recombination > meiotic initiation > transcription factor (MMD1/DUET) (1); Cell cycle organisation > mitosis and meiosis > meiotic recombination > meiotic initiation > homolog pairing factor (ASY1) (1); Cell cycle organisation > mitosis and meiosis > meiotic recombination > meiotic initiation > chromosome axis protein (ASY3) (1); Cell cycle organisation > mitosis and meiosis > meiotic recombination > meiotic initiation > chromosome axis protein (ASY4) (1)
